Polyketide sugar unit biosynthesis in Erwinia pyrifoliae (strain DSM 12163 / CIP 106111 / Ep16/96)
Subsystem of Path2Models BMID000000142524, a genome-scale metabolic model of Erwinia pyrifoliae (strain DSM 12163 / CIP 106111 / Ep16/96). It holds 2 reactions and 4 genes.
The model assigns no subsystems; reactions are grouped by the KEGG pathway of their KEGG reaction, so a group may be only a fragment of its pathway. Arrows are two-way because the pipeline did not curate directions.

reaction | equation | compartment | EC | gene rule | PMID
MNXR5009_i: dTDPglucose 4,6-hydro-lyase | H2O + dTDP-4-dehydro-6-deoxy-alpha-D-glucose ⇌ dTDP-alpha-D-glucose | intracellular | 4.2.1.46 | EPYR_00198 or EPYR_01493 | -
MNXR31449_i: dTTP:alpha-D-glucose-1-phosphate thymidylyltransferase | H(+) + diphosphate(3-) + dTDP-alpha-D-glucose ⇌ H(+) + dTTP(3-) + alpha-D-glucose 1-phosphate(2-) | intracellular | 2.7.7.24, 2.7.7.33 | EPYR_00199 or EPYR_01494 | -

Genes: EPYR_00198, EPYR_01493, EPYR_00199, EPYR_01494